# External stimuli response > light > UV-B light > transcriptional regulator (HY5)

Organism: Petunia axillaris
Source: MapMan bin assignment (PLAZA 5.0)

Genes assigned to this bin (1):
- Peaxi162Scf00073g01119

Identifier: 26.1.3.2
Parent bin: External stimuli response > light > UV-B light
